Organism: Streptomyces ipomoeae 91-03. Proteins placed by automatic annotation (unreviewed entries).

Member: coproporphyrinogen III oxidase (coproporphyrin-forming) (EC 1.3.3.15). Genes: hemG (STRIP9103_07757, L1KTM9)
  coproporphyrinogen III + 3 O2 = coproporphyrin III + 3 H2O2 [RHEA:43436]
Member: coproporphyrin ferrochelatase (EC 4.99.1.9). Genes: hemH (STRIP9103_07405, L1L873)
  Fe-coproporphyrin III + 2 H(+) = coproporphyrin III + Fe(2+) [RHEA:49572]

Pathway: protoheme biosynthesis (porphyrin-containing compound metabolism) in Streptomyces ipomoeae 91-03.
